MapMan bin: Cell wall organisation > hemicellulose > xylan > biosynthesis > glucuronosyltransferase activities > glucuronosyltransferase (GUX)
Species: Carica papaya
Database: MapMan bin assignment (PLAZA 5.0)
Identifier: 21.2.2.1.2.1
Parent bin: Cell wall organisation > hemicellulose > xylan > biosynthesis > glucuronosyltransferase activities

Genes assigned to this bin (4):
Cpa.g.sc42.120, Cpa.g.sc48.45, Cpa.g.sc49.12, Cpa.g.sc49.61
